Pyrimidine synthesis in Prevotella bergensis DSM 17361
Subsystem of AGORA2 Prevotella bergensis DSM 17361, a genome-scale metabolic model of Prevotella bergensis DSM 17361, version 2.01. It holds 12 reactions and 17 genes.
Reactions are grouped by the subsystem they have in other AGORA2 strains.

1. Carbamoyl-Phosphate Synthase (Glutamine-Hydrolysing), EC 6.3.5.5
   2 ATP + L-glutamine + H2O + Bicarbonate -> 2 ADP + Carbamoyl phosphate + L-glutamate + 2 H+ + phosphate  (cytoplasm)
   Genes: HMPREF0645_RS01240 and HMPREF0645_RS01245

2. aspartate carbamoyltransferase, EC 2.1.3.2
   L-aspartate + Carbamoyl phosphate -> N-Carbamoyl-L-aspartate + H+ + phosphate  (cytoplasm)
   Genes: HMPREF0645_RS06685 or HMPREF0645_RS06690

3. Dihydroorotase, EC 3.5.2.3
   (S)-dihydroorotate + H2O <-> N-Carbamoyl-L-aspartate + H+  (cytoplasm)
   Genes: HMPREF0645_RS04820

4. CTP Synthase (Glutamine), EC 6.3.4.2
   ATP + L-glutamine + H2O + UTP -> ADP + CTP + L-glutamate + 2 H+ + phosphate  (cytoplasm)
   Genes: HMPREF0645_RS03045

5. dihydoorotic acid dehydrogenase (quinone8), EC 1.3.5.2
   (S)-dihydroorotate + Ubiquinone-8 -> Orotate + Ubiquinol-8  (cytoplasm)
   Genes: HMPREF0645_RS05370 and HMPREF0645_RS05375

6. Orotidine-5-phosphate pyrophosphate phosphoribosyltransferase, EC 2.4.2.10
   Orotate + 5-Phospho-alpha-D-ribose 1-diphosphate -> Orotidine 5-phosphate + Diphosphate  (cytoplasm)
   Genes: HMPREF0645_RS09635

7. Orotidine-5-Phosphate Decarboxylase, EC 4.1.1.23
   H+ + Orotidine 5-phosphate -> CO2 + UMP  (cytoplasm)
   Genes: HMPREF0645_RS06755

8. dihydroorotic acid (menaquinone-8), EC 1.3.5.2
   (S)-dihydroorotate + Menaquinone 8 -> Menaquinol 8 + Orotate  (cytoplasm)
   Genes: HMPREF0645_RS05375 and HMPREF0645_RS05370

9. Uridine Kinase (ATP:Uridine), EC 2.7.1.213, 2.7.1.48
   ATP + Uridine -> ADP + H+ + UMP  (cytoplasm)
   Genes: HMPREF0645_RS04940 or HMPREF0645_RS09570

10. uridine kinase (GTP:Uridine), EC 2.7.1.48
   GTP + Uridine -> GDP + H+ + UMP  (cytoplasm)
   Genes: HMPREF0645_RS04940 or HMPREF0645_RS09570

11. uridine kinase (ITP:Uridine), EC 2.7.1.48
   ITP(3-) + Uridine -> H+ + IDP(3-) + UMP  (cytoplasm)
   Genes: HMPREF0645_RS04940 or HMPREF0645_RS09570

12. yUMP synthetase, EC 4.2.1.70
   alpha-D-Ribose 5-phosphate + uracil <-> H2O + Pseudouridine 5-phosphate  (cytoplasm)
   Genes: (HMPREF0645_RS02010 and HMPREF0645_RS00940) or (HMPREF0645_RS03435 and HMPREF0645_RS09695 and HMPREF0645_RS04150 and unknown genes